A KEGG organism pathway
Organism: Dokdonia donghaensis (Prokaryotes > Bacteria > Bacteroidota > Dokdonia)
Projected from a reference pathway through KEGG orthologs, so not all of it need apply to this organism.

Reactions
* Ammonia => L-Glutamine. ATP + L-Glutamate + Ammonia <=> ADP + Orthophosphate + L-Glutamine (R00253, EC 6.3.1.2). Catalysed by glutamine synthetase: glnA (I597_2491), glnII (I597_2492).
* L-Glutamate <=> Ammonia. L-Glutamate + NADP+ + H2O <=> 2-Oxoglutarate + Ammonia + NADPH + H+ (R00248, EC 1.4.1.13, 1.4.1.4). Catalysed by glutamate dehydrogenase (NADP+): gdhA_2 (I597_0758); glutamate synthase (NADPH) large chain: gltB_1 (I597_1581); glutamate synthase (NADPH) small chain: gltB_2 (I597_1582).
* L-Glutamine => L-Glutamate. 2 L-Glutamate + NADP+ <=> L-Glutamine + 2-Oxoglutarate + NADPH + H+ (R00114, EC 1.4.1.13). Catalysed by glutamate synthase (NADPH) large chain: gltB_1; glutamate synthase (NADPH) small chain: gltB_2.
* CO2 => HCO3-. HCO3- + H+ <=> CO2 + H2O (R10092, EC 4.2.1.1). Catalysed by carbonic anhydrase: mtcA2 (I597_0778).
* 2-Nitropropane => Nitrite. Ethylnitronate + Oxygen + Reduced FMN <=> Acetaldehyde + Nitrite + FMN + H2O (R00025, EC 1.13.12.16). Catalysed by nitronate monooxygenase: I597_0662.
* Nitrile => Ammonia. Nitrile + 2 H2O <=> Carboxylate + Ammonia (R00540, EC 3.5.5.1). Catalysed by nitrilase: I597_1018.

This pathway is Nitrogen metabolism - Dokdonia donghaensis.
KEGG pathway ddo00910
Class: Metabolism > Energy metabolism
